Complex: Predicted complex ETNPPL-LIPG-RTN4RL2
Organism: Homo sapiens
Complex Portal accession: CPX-23674

Components:
1. RTN4RL2 (Reticulon-4 receptor-like 2, UniProt Q86UN3)
2. ETNPPL (Ethanolamine-phosphate phospho-lyase, UniProt Q8TBG4)
3. LIPG (Endothelial lipase, UniProt Q9Y5X9)

hu.MAP: huMAP3_01397.1
Evidence: machine learning method evidence used in automatic assertion (ECO:0008004)